L-phenylalanine degradation in Cordyceps javanica

Class: Amino-acid degradation. Proteins placed by automatic annotation (unreviewed entries).

Sub-pathway: acetoacetate and fumarate from L-phenylalanine
Step 6 of 6: fumarylacetoacetase (EC 3.7.1.2). Genes: IF1G_03483 (A0A545W587)
  4-fumarylacetoacetate + H2O = acetoacetate + fumarate + H(+) [RHEA:10244]

Not placed at a step:
Other members. Genes: IF1G_07905 (A0A545UV38), IF1G_05980 (A0A545VVQ6), IF1G_03540 (A0A545W4Y9)
